Organism: Lolium perenne
Source: MapMan bin assignment (PLAZA 5.0)

Genes assigned to this bin (1):
- V3.Lp_chr7_0.1G4776

MapMan bin: Protein biosynthesis > ribosome biogenesis > large ribosomal subunit (LSU) > LSU processome > pre-60S ribosomal subunit nuclear export > export factor (Bud20)
Identifier: 17.1.2.2.2.3
Parent bin: Protein biosynthesis > ribosome biogenesis > large ribosomal subunit (LSU) > LSU processome > pre-60S ribosomal subunit nuclear export
